Coenzyme metabolism > coenzyme A biosynthesis > pantothenate biosynthesis > pantoate:beta-alanine ligase (PanC)
Lotus japonicus, MapMan bin assignment (MapMan store resource 543)

Identifier: 7.4.1.2
Parent bin: Coenzyme metabolism > coenzyme A biosynthesis > pantothenate biosynthesis

Genes assigned to this bin (1):
- lotjagi1g1v0681600_lc
